Pathway: Tyrosine metabolism - Xenorhabdus bovienii CS03
KEGG pathway xbv00350
Organism: Xenorhabdus bovienii CS03 (Prokaryotes > Bacteria > Enterobacteria > Xenorhabdus)
The steps and any description are KEGG's general ones. This genome's genes are matched to them by orthology.
Class: Metabolism > Amino acid metabolism

Homoprotocatechuate degradation, homoprotocatechuate => 2-oxohept-3-enedioate (module M00533, complete in this genome)
(1) 3,4-Dihydroxyphenylacetate <=> 2-Hydroxy-5-carboxymethylmuconate semialdehyde. 3,4-Dihydroxyphenylacetate + Oxygen <=> 2-Hydroxy-5-carboxymethylmuconate semialdehyde (R03303, EC 1.13.11.15). Catalysed by 3,4-dihydroxyphenylacetate 2,3-dioxygenase: hpcB (XBW1_1476).
(2) 2-Hydroxy-5-carboxymethylmuconate semialdehyde <=> 5-Carboxymethyl-2-hydroxymuconate. 2-Hydroxy-5-carboxymethylmuconate semialdehyde + NAD+ + H2O <=> 5-Carboxymethyl-2-hydroxymuconate + NADH + H+ (R04418, EC 1.2.1.60). Catalysed by 5-carboxymethyl-2-hydroxymuconic-semialdehyde dehydrogenase: hpcC (XBW1_1477).
(3) 5-Carboxymethyl-2-hydroxymuconate <=> 5-Carboxy-2-oxohept-3-enedioate (R04379, EC 5.3.3.10). Catalysed by 5-carboxymethyl-2-hydroxymuconate isomerase: hpcD (XBW1_1475).
(4) 5-Carboxy-2-oxohept-3-enedioate => 2-Hydroxyhepta-2,4-dienedioate. 5-Carboxy-2-oxohept-3-enedioate <=> 2-Hydroxyhepta-2,4-dienedioate + CO2 (R04380, EC 4.1.1.68). Catalysed by 5-oxopent-3-ene-1,2,5-tricarboxylate decarboxylase / 2-hydroxyhepta-2,4-diene-1,7-dioate isomerase: hpaG (XBW1_1478), XBW1_1479.
(5) 2-Hydroxyhepta-2,4-dienedioate <=> 2-Oxohept-3-enedioate. 2-Oxohept-3-enedioate <=> 2-Hydroxyhepta-2,4-dienedioate (R04134, EC 5.3.3.-). Catalysed by 5-oxopent-3-ene-1,2,5-tricarboxylate decarboxylase / 2-hydroxyhepta-2,4-diene-1,7-dioate isomerase: hpaG, XBW1_1479.

Further reactions
  L-Tyrosine <=> 3-(4-Hydroxyphenyl)pyruvate. L-Tyrosine + 2-Oxoglutarate <=> 3-(4-Hydroxyphenyl)pyruvate + L-Glutamate (R00734, EC 2.6.1.1, 2.6.1.57, 2.6.1.9). Catalysed by aspartate aminotransferase: XBW1_mp0175; aspartate aminotransferase: aspC (XBW1_3285); histidinol-phosphate aminotransferase: XBW1_3298, hisC (XBW1_3373); aromatic-amino-acid transaminase: tyrB (XBW1_4111).
  4-Maleylacetoacetate <=> 4-Fumarylacetoacetate (R03181, EC 5.2.1.2). Catalysed by maleylacetoacetate isomerase: maiA (XBW1_2122).
  3,4-Dihydroxyphenylacetaldehyde => 3,4-Dihydroxyphenylacetate. 3,4-Dihydroxyphenylacetaldehyde + NAD+ + H2O <=> 3,4-Dihydroxyphenylacetate + NADH + H+ (R03300, EC 1.2.1.39). Catalysed by phenylacetaldehyde dehydrogenase: feaB (XBW1_1135).
  4-Hydroxyphenylacetaldehyde <=> 4-Hydroxyphenylacetate. 4-Hydroxyphenylacetaldehyde + NAD+ + H2O <=> 4-Hydroxyphenylacetate + NADH + H+ (R02695, EC 1.2.1.39). Catalysed by phenylacetaldehyde dehydrogenase: feaB.
  4-Hydroxyphenylacetate => 3,4-Dihydroxyphenylacetate. 4-Hydroxyphenylacetate + Oxygen + NADH + H+ <=> 3,4-Dihydroxyphenylacetate + NAD+ + H2O (R02698, EC 1.14.14.9). Catalysed by 4-hydroxyphenylacetate 3-monooxygenase: hpaB (XBW1_1452), XBW1_4467; flavin reductase (NADH): hpaC (XBW1_1453).
  4-Hydroxyphenylacetaldehyde => 4-Hydroxyphenylethanol. 4-Hydroxyphenylethanol + NAD+ <=> 4-Hydroxyphenylacetaldehyde + NADH + H+ (R04304, EC 1.1.1.90). Catalysed by aryl-alcohol dehydrogenase: xylB (XBW1_0604).
  2-Hydroxyhepta-2,4-dienedioate => 2,4-Dihydroxyhept-2-enedioate. 2-Hydroxyhepta-2,4-dienedioate + H2O <=> 2,4-Dihydroxyhept-2-enedioate (R06897, EC 4.2.1.-). Catalysed by 2-oxo-hept-3-ene-1,7-dioate hydratase: hpcG (XBW1_1473).
  2,4-Dihydroxyhept-2-enedioate => Succinate semialdehyde. Succinate semialdehyde + Pyruvate <=> 2,4-Dihydroxyhept-2-enedioate (R01647, EC 4.1.2.52). Catalysed by 4-hydroxy-2-oxoheptanedioate aldolase: hpcH (XBW1_1472).
  Succinate semialdehyde => Succinate. Succinate semialdehyde + NAD+ + H2O <=> Succinate + NADH + H+ (R00713, EC 1.2.1.16). Catalysed by succinate-semialdehyde dehydrogenase / glutarate-semialdehyde dehydrogenase: gabD (XBW1_1474).
  Succinate semialdehyde => Succinate. Succinate semialdehyde + NADP+ + H2O <=> Succinate + NADPH + H+ (R00714, EC 1.2.1.16, 1.2.1.79). Catalysed by succinate-semialdehyde dehydrogenase / glutarate-semialdehyde dehydrogenase: gabD.
  2-Oxohept-3-enedioate => 2,4-Dihydroxyhept-2-enedioate. 2-Oxohept-3-enedioate + H2O <=> 2,4-Dihydroxyhept-2-enedioate (R04132, EC 4.2.1.-). Catalysed by 2-oxo-hept-3-ene-1,7-dioate hydratase: hpcG.
  3-Hydroxyphenylacetate => 3,4-Dihydroxyphenylacetate. 3-Hydroxyphenylacetate + Oxygen + NADH + H+ <=> 3,4-Dihydroxyphenylacetate + NAD+ + H2O (R03299, EC 1.14.14.9). Catalysed by 4-hydroxyphenylacetate 3-monooxygenase: hpaB, XBW1_4467; flavin reductase (NADH): hpaC.
  3,4-Dihydroxyphenylethyleneglycol <=> 3,4-Dihydroxymandelaldehyde. 3,4-Dihydroxyphenylethyleneglycol + NAD+ <=> 3,4-Dihydroxymandelaldehyde + NADH + H+ (R04880, EC 1.1.1.1). Catalysed by S-(hydroxymethyl)glutathione dehydrogenase / alcohol dehydrogenase: frmA (XBW1_4096); acetaldehyde dehydrogenase / alcohol dehydrogenase: adhE (XBW1_2223); alcohol dehydrogenase: yiaY (XBW1_3379).

Compounds on the reference map, across all species
Pyruvate; Succinate; L-Tyrosine; Fumarate; Phenol; Acetoacetate; Succinate semialdehyde; 3,4-Dihydroxy-L-phenylalanine; Tyramine; Hydroquinone; Homogentisate; L-Noradrenaline; 2,5-Dihydroxybenzoate; 4-Hydroxyphenylacetate; L-Adrenaline; 4-Coumarate; Dopaquinone; 4-Maleylacetoacetate; 3,5-Diiodo-L-tyrosine; 4-Fumarylacetoacetate; 3,4-Dihydroxyphenylacetate; 3-(4-Hydroxyphenyl)pyruvate; Maleic acid; L-Dopachrome; Thyroxine; Rosmarinate; Maleylpyruvate; N-Methyltyramine; Triiodothyronine; 3-Fumarylpyruvate; 3-Iodo-L-tyrosine; 2-Oxohept-3-enedioate; 4-Chlorophenylacetate; Dopamine; 4-Hydroxyphenylacetaldehyde; (R)-3-(4-Hydroxyphenyl)lactate; 3,4-Dihydroxyphenylacetaldehyde; 3-(3,4-Dihydroxyphenyl)pyruvate; 5-Carboxy-2-oxohept-3-enedioate; 5,6-Dihydroxyindole-2-carboxylate; 5-Carboxymethyl-2-hydroxymuconate; 3-Amino-3-(4-hydroxyphenyl)propanoate; 2-Hydroxy-5-carboxymethylmuconate semialdehyde; 4-(L-Alanin-3-yl)-2-hydroxy-cis,cis-muconate 6-semialdehyde; 5-(L-Alanin-3-yl)-2-hydroxy-cis,cis-muconate 6-semialdehyde; 4-Hydroxyphenylacetyl-CoA; 2-Hydroxy-3-(4-hydroxyphenyl)propenoate; 3,4-Dihydroxyphenylethyleneglycol; 3,4-Dihydroxymandelaldehyde; 5,6-Dihydroxyindole; Indole-5,6-quinone; 3,4-Dihydroxymandelate; 3-Methoxy-4-hydroxyphenylacetaldehyde; Homovanillate; 3-Methoxy-4-hydroxyphenylglycolaldehyde; 3-Methoxy-4-hydroxymandelate; Gentisate aldehyde; 3-Methoxytyramine; L-Metanephrine; L-Normetanephrine; 3-Hydroxyphenylacetate; 3-Methoxy-4-hydroxyphenylethyleneglycol; 4-Hydroxyphenylacetylglutamic acid; p-Hydroxyphenylacetylglycine; 2-Hydroxyhepta-2,4-dienedioate; 2-Carboxy-2,3-dihydro-5,6-dihydroxyindole; 4-Hydroxyphenylethanol; Salidroside; Stizolobate; Stizolobinate; Hordenine; 2,4-Dihydroxyhept-2-enedioate; 3,4-Dihydroxyphenylpropanoate; Cysteinyldopa; Phaeomelanin; Eumelanin; 5,6-Indolequinone-2-carboxylic acid; (R)-3-(3,4-Dihydroxyphenyl)lactate

Modules complete in this genome
  Homoprotocatechuate degradation, homoprotocatechuate => 2-oxohept-3-enedioate (M00533)

Related pathways
  Citrate cycle (TCA cycle); Phenylalanine metabolism; Phenylalanine, tyrosine and tryptophan biosynthesis; Pyruvate metabolism; Butanoate metabolism
